Organism: Cucumis sativus L.
Source: MapMan bin assignment (PLAZA 5.0)

Mitochondrial ribosome (56):
CsaV3_1G001710, CsaV3_1G003420, CsaV3_1G009300, CsaV3_1G010160, CsaV3_1G010890, CsaV3_1G014020, CsaV3_1G014590, CsaV3_1G030220, CsaV3_1G037420, CsaV3_1G040590, CsaV3_2G005370, CsaV3_2G013570, CsaV3_2G018130, CsaV3_2G024360, CsaV3_2G026730, CsaV3_2G026750, CsaV3_2G032570, CsaV3_2G032930, CsaV3_2G033220, CsaV3_2G034620, CsaV3_2G035950, CsaV3_3G001030, CsaV3_3G004770, CsaV3_3G015540, CsaV3_3G019510,
CsaV3_3G019750, CsaV3_3G027140, CsaV3_3G028630, CsaV3_4G001790, CsaV3_4G002060, CsaV3_4G008860, CsaV3_4G009410, CsaV3_4G009740, CsaV3_4G011840, CsaV3_4G023230, CsaV3_4G029790, CsaV3_5G001160, CsaV3_5G006380, CsaV3_5G020360, CsaV3_5G023340, CsaV3_5G027610, CsaV3_6G013470, CsaV3_6G016190, CsaV3_6G031500, CsaV3_6G041770, CsaV3_6G042550, CsaV3_6G044160, CsaV3_6G046250, CsaV3_6G046720, CsaV3_6G048740,
CsaV3_6G051890, CsaV3_UNG208190, CsaV3_UNG208600, CsaV3_UNG208660, CsaV3_UNG209180, CsaV3_UNG209710

Plastidial ribosome (53):
CsaV3_UNG209180, CsaV3_1G029200, CsaV3_5G034380, CsaV3_7G018640, CsaV3_2G019690, CsaV3_3G045380, CsaV3_UNG207820, CsaV3_3G002360, CsaV3_5G023320, CsaV3_7G031350, CsaV3_3G015690, CsaV3_7G023770, CsaV3_6G032280, CsaV3_5G024070, CsaV3_6G006340, CsaV3_3G020570, CsaV3_6G050190, CsaV3_2G008470, CsaV3_4G032830, CsaV3_4G029150, CsaV3_5G023340, CsaV3_4G033460, CsaV3_2G026750, CsaV3_UNG209010, CsaV3_5G006380,
CsaV3_2G015360, CsaV3_5G001930, CsaV3_3G011880, CsaV3_7G033420, CsaV3_3G015350, CsaV3_7G030740, CsaV3_5G001490, CsaV3_6G050830, CsaV3_1G030480, CsaV3_3G027140, CsaV3_1G013140, CsaV3_6G036870, CsaV3_4G026180, CsaV3_2G034130, CsaV3_3G032940, CsaV3_6G016380, CsaV3_3G008690, CsaV3_3G042510, CsaV3_7G024610, CsaV3_3G044840, CsaV3_3G042070, CsaV3_5G020040, CsaV3_1G009300, CsaV3_2G026730, CsaV3_7G003660,
CsaV3_3G031960, CsaV3_4G008900, CsaV3_UNG208960

Translation initiation (6):
CsaV3_4G037980, CsaV3_2G007620, CsaV3_2G016200, CsaV3_4G033730, CsaV3_3G017690, CsaV3_4G006340

Translation elongation (8):
CsaV3_1G001110, CsaV3_1G021840, CsaV3_1G041690, CsaV3_3G017730, CsaV3_3G033100, CsaV3_5G003900, CsaV3_6G008600, CsaV3_7G028550

Translation termination (6):
CsaV3_1G044280, CsaV3_5G029740, CsaV3_7G028880, CsaV3_1G038310, CsaV3_6G037240, CsaV3_6G001120

Peptide deformylation (2):
CsaV3_3G042570, CsaV3_4G001440

MapMan bin: Protein biosynthesis > organelle machinery
Identifier: 17.7
Parent bin: Protein biosynthesis
Child terms with annotated genes: Protein biosynthesis > organelle machinery > mitochondrial ribosome (56); Protein biosynthesis > organelle machinery > plastidial ribosome (53); Protein biosynthesis > organelle machinery > translation initiation (6); Protein biosynthesis > organelle machinery > translation elongation (8); Protein biosynthesis > organelle machinery > translation termination (6); Protein biosynthesis > organelle machinery > peptide deformylation (2)
